Ubiquinone biosynthesis in Caballeronia glebae

Class: Cofactor biosynthesis. Proteins placed by automatic annotation (unreviewed entries).

Member: chorismate lyase (EC 4.1.3.40). Genes: ubiC (AWB82_04265, A0A158BL00)
  chorismate = 4-hydroxybenzoate + pyruvate [RHEA:16505]
Member: 4-hydroxybenzoate polyprenyltransferase (EC 2.5.1.39). Genes: ubiA (AWB82_00433, A0A157ZB50)
  all-trans-octaprenyl diphosphate + 4-hydroxybenzoate = 4-hydroxy-3-(all-trans-octaprenyl)benzoate + diphosphate [RHEA:27782]
Member: 2-methoxy-6-polyprenyl-1,4-benzoquinol methylase (EC 2.1.1.201); demethylmenaquinone methyltransferase (EC 2.1.1.163). Genes: ubiE (AWB82_00359, A0A157Z9Y4)
  a 2-methoxy-6-(all-trans-polyprenyl)benzene-1,4-diol + S-adenosyl-L-methionine = a 5-methoxy-2-methyl-3-(all-trans-polyprenyl)benzene-1,4-diol + S-adenosyl-L-homocysteine + H(+) [RHEA:28286]
  a 2-demethylmenaquinol + S-adenosyl-L-methionine = a menaquinol + S-adenosyl-L-homocysteine + H(+) [RHEA:42640]
Member: 4-hydroxy-3-polyprenylbenzoate decarboxylase (EC 4.1.1.98). Genes: ubiD (AWB82_02456, A0A158AJG2)
  a 4-hydroxy-3-(all-trans-polyprenyl)benzoate + H(+) = a 2-(all-trans-polyprenyl)phenol + CO2 [RHEA:41680]
Member: 3-demethylubiquinol 3-O-methyltransferase (EC 2.1.1.64); 2-polyprenyl-6-hydroxyphenol methylase (EC 2.1.1.222). Genes: ubiG (AWB82_03811, A0A158BA93)
  a 3-demethylubiquinol + S-adenosyl-L-methionine = a ubiquinol + S-adenosyl-L-homocysteine + H(+) [RHEA:44380]
  a 3-(all-trans-polyprenyl)benzene-1,2-diol + S-adenosyl-L-methionine = a 2-methoxy-6-(all-trans-polyprenyl)phenol + S-adenosyl-L-homocysteine + H(+) [RHEA:31411]
Member: 3-demethoxyubiquinol 3-hydroxylase (EC 1.14.99.60). Genes: coq7 (AWB82_06337, A0A158D7C4)
  a 5-methoxy-2-methyl-3-(all-trans-polyprenyl)benzene-1,4-diol + AH2 + O2 = a 3-demethylubiquinol + A + H2O [RHEA:50908]
Other members. Genes: ubiJ (AWB82_00361, A0A157Z9I1), ubiB (AWB82_00362, A0A157Z9R8), AWB82_00405 (A0A157ZAK2), ubiK (AWB82_00959, A0A157ZNP3), AWB82_01040 (A0A157ZR98), AWB82_06424 (A0A158D9Z1)
